Organism: Aegilops tauschii
Source: MapMan bin assignment (PLAZA 5.0)

Centromeric cohesion protection factor (2):
AET1Gv20369000, AET6Gv20899200

Separase (1):
AET6Gv20803800

MapMan bin: Cell cycle organisation > mitosis and meiosis > sister chromatid separation > cohesin dissociation
Identifier: 13.3.4.4
Parent bin: Cell cycle organisation > mitosis and meiosis > sister chromatid separation
Child terms with annotated genes: Cell cycle organisation > mitosis and meiosis > sister chromatid separation > cohesin dissociation > centromeric cohesion protection factor (SGO) (2); Cell cycle organisation > mitosis and meiosis > sister chromatid separation > cohesin dissociation > separase (ESP1) (1)
